# Protein biosynthesis > organelle machinery > plastidial ribosome > small ribosomal subunit proteome

Organism: Medicago truncatula
Source: MapMan bin assignment (PLAZA 5.0)

Protein biosynthesis > organelle machinery > plastidial ribosome > small ribosomal subunit proteome > component psRPS1 (1):
- Medtr2g033020

Protein biosynthesis > organelle machinery > plastidial ribosome > small ribosomal subunit proteome > component psRPS10 (1):
- Medtr3g058430

Protein biosynthesis > organelle machinery > plastidial ribosome > small ribosomal subunit proteome > component psRPS11 (3):
- Medtr3g108030
- Medtr2g101550
- Medtr4g051380

Protein biosynthesis > organelle machinery > plastidial ribosome > small ribosomal subunit proteome > component psRPS13 or mtRPS13 (2):
- Medtr3g073140
- Medtr4g081120

Protein biosynthesis > organelle machinery > plastidial ribosome > small ribosomal subunit proteome > component psRPS14 (1):
- Medtr3g035610

Protein biosynthesis > organelle machinery > plastidial ribosome > small ribosomal subunit proteome > component psRPS15 (5):
Medtr4g006090, Medtr7g021690, Medtr6g042190, Medtr0002s0210, Medtr1g041540

Protein biosynthesis > organelle machinery > plastidial ribosome > small ribosomal subunit proteome > component psRPS17 (1):
Medtr2g101770

Protein biosynthesis > organelle machinery > plastidial ribosome > small ribosomal subunit proteome > component psRPS18 (1):
- Medtr4g051350

Protein biosynthesis > organelle machinery > plastidial ribosome > small ribosomal subunit proteome > component psRPS19 (4):
- Medtr0002s0360
- Medtr0002s0800
- Medtr3g035720
- Medtr4g051420

Protein biosynthesis > organelle machinery > plastidial ribosome > small ribosomal subunit proteome > component psRPS2 (2):
Medtr4g051110 Medtr0002s0530

Protein biosynthesis > organelle machinery > plastidial ribosome > small ribosomal subunit proteome > component psRPS20 (1):
Medtr8g061350

Protein biosynthesis > organelle machinery > plastidial ribosome > small ribosomal subunit proteome > component psRPS21 or mtRPS21 (2):
Medtr4g104210, Medtr7g029325

Protein biosynthesis > organelle machinery > plastidial ribosome > small ribosomal subunit proteome > component psPSRP2 (1):
- Medtr3g027140

Protein biosynthesis > organelle machinery > plastidial ribosome > small ribosomal subunit proteome > component psPSRP3 (1):
Medtr6g090520

Protein biosynthesis > organelle machinery > plastidial ribosome > small ribosomal subunit proteome > component psPSRP4 (1):
Medtr4g015540

Protein biosynthesis > organelle machinery > plastidial ribosome > small ribosomal subunit proteome > component psRPS3 (2):
- Medtr4g051410
- Medtr0002s0790

Protein biosynthesis > organelle machinery > plastidial ribosome > small ribosomal subunit proteome > component psRPS4 (2):
- Medtr0002s0590
- Medtr4g051220

Protein biosynthesis > organelle machinery > plastidial ribosome > small ribosomal subunit proteome > component psRPS5 (1):
Medtr4g088615

Protein biosynthesis > organelle machinery > plastidial ribosome > small ribosomal subunit proteome > component psRPS6 (1):
- Medtr8g099720

Protein biosynthesis > organelle machinery > plastidial ribosome > small ribosomal subunit proteome > component psRPS7 (2):
- Medtr0002s0300
- Medtr3g035660

Protein biosynthesis > organelle machinery > plastidial ribosome > small ribosomal subunit proteome > component psRPS8 (2):
Medtr4g034810 Medtr4g059910

Protein biosynthesis > organelle machinery > plastidial ribosome > small ribosomal subunit proteome > component psRPS9 (1):
- Medtr1g021760

Identifier: 17.7.2.2
Parent bin: Protein biosynthesis > organelle machinery > plastidial ribosome
Child terms with annotated genes: Protein biosynthesis > organelle machinery > plastidial ribosome > small ribosomal subunit proteome > component psRPS1 (1); Protein biosynthesis > organelle machinery > plastidial ribosome > small ribosomal subunit proteome > component psRPS10 (1); Protein biosynthesis > organelle machinery > plastidial ribosome > small ribosomal subunit proteome > component psRPS11 (3); Protein biosynthesis > organelle machinery > plastidial ribosome > small ribosomal subunit proteome > component psRPS13 or mtRPS13 (2); Protein biosynthesis > organelle machinery > plastidial ribosome > small ribosomal subunit proteome > component psRPS14 (1); Protein biosynthesis > organelle machinery > plastidial ribosome > small ribosomal subunit proteome > component psRPS15 (5); Protein biosynthesis > organelle machinery > plastidial ribosome > small ribosomal subunit proteome > component psRPS17 (1); Protein biosynthesis > organelle machinery > plastidial ribosome > small ribosomal subunit proteome > component psRPS18 (1); Protein biosynthesis > organelle machinery > plastidial ribosome > small ribosomal subunit proteome > component psRPS19 (4); Protein biosynthesis > organelle machinery > plastidial ribosome > small ribosomal subunit proteome > component psRPS2 (2); Protein biosynthesis > organelle machinery > plastidial ribosome > small ribosomal subunit proteome > component psRPS20 (1); Protein biosynthesis > organelle machinery > plastidial ribosome > small ribosomal subunit proteome > component psRPS21 or mtRPS21 (2); Protein biosynthesis > organelle machinery > plastidial ribosome > small ribosomal subunit proteome > component psPSRP2 (1); Protein biosynthesis > organelle machinery > plastidial ribosome > small ribosomal subunit proteome > component psPSRP3 (1); Protein biosynthesis > organelle machinery > plastidial ribosome > small ribosomal subunit proteome > component psPSRP4 (1); Protein biosynthesis > organelle machinery > plastidial ribosome > small ribosomal subunit proteome > component psRPS3 (2); Protein biosynthesis > organelle machinery > plastidial ribosome > small ribosomal subunit proteome > component psRPS4 (2); Protein biosynthesis > organelle machinery > plastidial ribosome > small ribosomal subunit proteome > component psRPS5 (1); Protein biosynthesis > organelle machinery > plastidial ribosome > small ribosomal subunit proteome > component psRPS6 (1); Protein biosynthesis > organelle machinery > plastidial ribosome > small ribosomal subunit proteome > component psRPS7 (2); Protein biosynthesis > organelle machinery > plastidial ribosome > small ribosomal subunit proteome > component psRPS8 (2); Protein biosynthesis > organelle machinery > plastidial ribosome > small ribosomal subunit proteome > component psRPS9 (1)
